Organism: BD1-7 clade bacterium. Proteins placed by automatic annotation (unreviewed entries).

Sub-pathway: UMP from uracil
Step 1 of 1: uracil phosphoribosyltransferase (EC 2.4.2.9). Genes: upp (OPDIPICF_00412, A0A5S9MY81)
  UMP + diphosphate = 5-phospho-alpha-D-ribose 1-diphosphate + uracil [RHEA:13017]

Pathway: UMP biosynthesis via salvage pathway (pyrimidine metabolism) in BD1-7 clade bacterium.
